Lipid metabolism > fatty acid metabolism > fatty acid degradation > auxiliary degradation activities > dienoyl-CoA reductase
Beta vulgaris subsp. vulgaris, MapMan bin assignment (MapMan store resource 534)

Identifier: 5.1.9.5.3
Parent bin: Lipid metabolism > fatty acid metabolism > fatty acid degradation > auxiliary degradation activities

Genes assigned to this bin (1):
- bv2_037850_xryf
